# Ptpra
Organism: Mus musculus (translated from human by orthology)
Identifier: P18052
Protein name: Receptor-type tyrosine-protein phosphatase alpha

Regulation collected from pathway and interaction resources:
- Src (Proto-oncogene tyrosine-protein kinase Src) activates (majority of sources) or inhibits Ptpra [Adhesome, ELM, HINT, HPRD, HPRD-phos, IntAct, PhosphoPoint, PhosphoSite, SIGNOR, Wang, iPTMnet, phosphoELM; PMID 10698938, 11923305, 20158519, 7518772, 7691597, 9535845, 33961781, 16497976, 17016520, 17389395, 18578522, 20068231, 12468645, 8647855, 9261115, 10623581, 16505154, 16507567, 8670803]
- Fyn (Tyrosine-protein kinase Fyn) activates or inhibits Ptpra [Adhesome, HPRD, PhosphoPoint, SPIKE, Wang; PMID 10562275, 12682088, 1715582, 18948260, 8413237, 8980254, 9535845, 16713569]
- Grb2 (Growth factor receptor-bound protein 2) inhibits Ptpra [Adhesome, CA1, Cui2007, HINT, HPRD, IntAct, SPIKE, Wang; PMID 11923305, 7518772, 8670803, 28065597, 28330616, 33961781, 35271311, 16189514]
- Prkcd (Protein kinase C delta type) activates Ptpra [BEL-Large-Corpus, HPRD, HPRD-phos, PhosphoPoint, PhosphoSite, REACH, SIGNOR, Sparser, Wang, iPTMnet, phosphoELM; PMID 11676480, 11923305, 19651622, 17081983, 23532252, 15212693, 18809727]
- Ptpra (Receptor-type tyrosine-protein phosphatase alpha) inhibits Ptpra [DEPOD, HINT, HPRD, HPRD-phos, Lit-BM-17, SIGNOR; PMID 7518772, 11401727, 15978577, 32139509]
- Bcar1 (Breast cancer anti-estrogen resistance protein 1) inhibits Ptpra [Adhesome, HPRD; PMID 10787408, 16814111, 15588985]
- Prkca activates Ptpra [Adhesome, Wang, phosphoELM; PMID 12826681, 7537734, 19144319]
- Calm1 (Calmodulin-1) acts on Ptpra [CellTalkDB, Fantom5, HPRD, iTALK; PMID 32196115, 10893241]
- Gas1 (Growth arrest-specific protein 1) acts on Ptpra [ICELLNET; PMID 36178190]
- Marchf9 (E3 ubiquitin-protein ligase MARCHF9) inhibits Ptpra [SIGNOR; PMID 19457934]
- Ncam1 acts on Ptpra [CellTalkDB, Fantom5, STRING, iTALK; PMID 32196115]
- Sptan1 acts on Ptpra [CellTalkDB, Reactome; PMID 32196115]
- Sptbn2 acts on Ptpra [CellTalkDB, Reactome; PMID 32196115]
- Signalling regulators without a cited paper, each acts on Ptpra: Camk2a [iPTMnet]
- Signalling regulators without a cited paper, each activates Ptpra: Prkce, Prkcq, Prkd1 [Wang]
- Yy1 (Transcriptional repressor protein YY1) induces transcription of Ptpra [ExTRI, NTNU.Curated; PMID 10585862, 10787423]
- Foxp3 (Forkhead box protein P3) regulates transcription of Ptpra [HTRIdb; PMID 20554955]
- Tp53 (Cellular tumor antigen p53) represses transcription of Ptpra [ExTRI, NTNU.Curated; PMID 10787423]
- Phosphorylation at Ser180 by Prkcd [HPRD, KEA, PhosphoSite, SIGNOR; PMID 11676480, 11923305, 19651622]; Prkca [KEA; PMID 19144319, 7537734]; Camk2a [PhosphoSite]
- Phosphorylation at Ser204 by Prkcd [BEL-Large-Corpus, HPRD, KEA, PhosphoSite, REACH, SIGNOR, Sparser, phosphoELM; PMID 11676480, 11923305, 15212693, 18809727]; Prkca [KEA; PMID 19144319, 7537734]; Camk2a [PhosphoSite]
- Dephosphorylation at Tyr790 by Ptpra [DEPOD, HPRD; PMID 7518772]
- Phosphorylation at Tyr790 by Src [HPRD, KEA, PhosphoSite; PMID 11923305, 16497976, 17016520, 17389395, 18578522, 20068231, 7518772]
- Phosphorylation at Tyr825 by Src [HPRD, KEA, PhosphoSite, SIGNOR, phosphoELM; PMID 11923305, 16497976, 17016520, 17389395, 18578522, 20068231, 7518772]; Ptpra [SIGNOR; PMID 7518772]
- Binding partners, no direction known: Pik3ca [Adhesome, Wang; PMID 11676480]; Ptprf [Adhesome, HPRD; PMID 10777529]; Uvrag [SPIKE; PMID 20562859]